AGORA2 Comamonas testosteroni CNB 2: Inositol phosphate metabolism
Organism: Comamonas testosteroni CNB 2
3 reactions and 1 gene.

1. Myo-Inositol 1-Phosphatase (MI1PP), EC 3.1.3.25
   H2O + 1D-myo-inositol 1-phosphate(2-) → myo-inositol + phosphate  (cytosol)
   Genes: g.2973.peg.3002

2. Myo-Inositol 3-Phosphatase (MI3PP), EC 3.1.3.25
   H2O + 1D-myo-inositol 3-phosphate(2-) → myo-inositol + phosphate  (cytosol)
   Genes: g.2973.peg.3002

3. Myo-Inositol 4-Phosphatase (MI4PP), EC 3.1.3.25
   H2O + 1D-myo-inositol 4-phosphate(2-) → myo-inositol + phosphate  (cytosol)
   Genes: g.2973.peg.3002